Organism: Arabidopsis thaliana
Source: MapMan bin assignment (PLAZA 5.0)

CDK families (30):
- CDKD1;1 (cyclin-dependent kinase D1;1)
- AT1G67580 (Protein kinase superfamily protein)
- CDKE;1 (cyclin-dependent kinase E;1)
- AT1G33770 (Protein kinase superfamily protein)
- CDC2 (cell division control 2)
- CDKB2;2 (cyclin-dependent kinase B2;2)
- CDKB1;1 (cyclin-dependent kinase B1;1)
- AT5G50860 (Protein kinase superfamily protein)
- AT1G03740 (Protein kinase superfamily protein)
- CAK4 (CDK-activating kinase 4)
- AT5G44290 (Protein kinase superfamily protein)
- AT4G22940 (Protein kinase superfamily protein)
- CDKC2 (cyclin dependent kinase group C2)
- CDKB1;2 (cyclin-dependent kinase B1;2)
- CDKC;1 (cyclin-dependent kinase C;1)
- AT3G01085 (Protein kinase superfamily protein)
- CAK1AT (CDK-activating kinase 1AT)
- AT4G10010 (Protein kinase superfamily protein)
- AT1G74330 (Protein kinase superfamily protein)
- AT1G71530 (Protein kinase superfamily protein)
- AT1G57700 (Protein kinase superfamily protein)
- AT1G54610 (Protein kinase superfamily protein)
- CDKB2;1 (cyclin-dependent kinase B2;1)
- cdc2cAt (CDC2C)
- AT3G05050 (Protein kinase superfamily protein)
- CDKD1;3 (cyclin-dependent kinase D1;3)
- AT1G53050 (Protein kinase superfamily protein)
- AT1G09600 (Protein kinase superfamily protein)
- AT5G63370 (Protein kinase superfamily protein)
- IBS1 (Protein kinase superfamily protein)

Subgroup 2 (3):
FC2 AME3 FC1

Subgroup 3 (8):
AT1G13350, AT1G73450, AT1G73460, AT2G40120, AT3G17750, AT3G25840, AT3G53640, YAK1

Subgroup 4 (10):
- SK42 (shaggy-like kinase 42)
- SK13
- ATSK12 (Protein kinase superfamily protein)
- SK 11 (shaggy-related kinase 11)
- GSK1 (GSK3/SHAGGY-like protein kinase 1)
- SK32 (shaggy-like protein kinase 32)
- SKdZeta (SHAGGY-related protein kinase dZeta)
- BIN2 (Protein kinase superfamily protein)
- SK41 (shaggy-like protein kinase 41)
- AT3G61160 (Protein kinase superfamily protein)

Subgroup 5 (5):
AT2G17530, AT3G44850, AT4G35500, AT5G22840, SRPK4

Subgroup 6 (20):
MPK20, MPK12, MPK11, MPK9, MPK16, MPK14, MPK2, MPK15, ATMPK8, MPK3, MPK7, MPK10, ATMPK13, MPK6, MPK4, MPK19, MPK17, MPK18, MPK1, MPK5

Subgroup 7 (3):
AT4G19110, AT5G45430, MHK

Subgroup 8 (2):
STN7, STN8

CK-II heterodimer (8):
- CKB2 (casein kinase II beta chain 2)
- AT2G23070 (Protein kinase superfamily protein)
- CKB4 (casein kinase II beta subunit 4)
- CKA2 (casein kinase II, alpha chain 2)
- CKA1 (casein kinase alpha 1)
- CKB1 (casein kinase II beta chain 1)
- CKA3 (Protein kinase superfamily protein)
- CKB3 (casein kinase II beta chain 3)

MapMan bin: Protein modification > phosphorylation > CMGC protein kinase superfamily
Identifier: 18.4.3
Parent bin: Protein modification > phosphorylation
Child terms with annotated genes: Protein modification > phosphorylation > CMGC protein kinase superfamily > CDK protein kinase families (30); Protein modification > phosphorylation > CMGC protein kinase superfamily > protein kinase (CLK/LAMMER) (3); Protein modification > phosphorylation > CMGC protein kinase superfamily > protein kinase (DYRK) (8); Protein modification > phosphorylation > CMGC protein kinase superfamily > protein kinase (GSK) (10); Protein modification > phosphorylation > CMGC protein kinase superfamily > protein kinase (SRPK) (5); Protein modification > phosphorylation > CMGC protein kinase superfamily > protein kinase (MAPK) (20); Protein modification > phosphorylation > CMGC protein kinase superfamily > protein kinase (RCK) (3); Protein modification > phosphorylation > CMGC protein kinase superfamily > protein kinase (STN) (2); Protein modification > phosphorylation > CMGC protein kinase superfamily > CK-II protein kinase heterodimer (8)
